Pathway: SNARE interactions in vesicular transport - Gracilinanus agilis (agile gracile opossum)
KEGG pathway gas04130
Organism: Gracilinanus agilis (agile gracile opossum) (Eukaryotes > Animals > Mammals > Didelphimorphia)
Genes are placed on KEGG's reference pathway by orthology. The organism may not use every step.
Class: Genetic Information Processing > Folding, sorting and degradation

Interactions and regulation (reference wiring, genes placed by orthology):
- VAMP1/VAMP2/VAMP3 activates the complex of SNAP23 + STX1A group (STX1A, STX1B, STX2, STX3, STX4).
- VAMP4 activates the complex of SNAP23 + STX1A group.
- VAMP4 activates the complex of STX16 + STX6 + VTI1B/VTI1A/123231862 [VTI1].
- YKT6 activates the complex of VTI1B/VTI1A/123231862 [VTI1] + STX8 + STX7.
- BET1/BET1L activates the complex of SEC22B + GOSR2 + STX5.
- SEC22B activates the complex of BNIP1 + USE1 + STX18.

Genes:
- STX1A (123247516): syntaxin 1A [K04560]
- STX1B (123231147): syntaxin-1B [K08486]
- STX2 (123232315): syntaxin-2 isoform X1 [K08486]
- STX3 (123252159): syntaxin-3 [K08486]
- STX11 (123247553): syntaxin 11 [K08487]
- STX7 (123247917): syntaxin-7 [K08488]
- STX16 (123237153): syntaxin 16 [K08489]
- STX5 (123253116): syntaxin 5 [K08490]
- STX17 (123231983): syntaxin-17 [K08491]
- STX18 (123252091): syntaxin 18 [K08492]
- 123231862: vesicle transport through interaction with t-SNAREs 1 [K08493]
- VTI1B (123237722): vesicle transport through interaction with t-SNAREs 1 [K08493]
- VTI1A (123238171): vesicle transport through interaction with t-SNAREs 1 [K08493]
- GOSR1 (123244420): Golgi SNAP receptor complex member 1 [K08495]
- GOSR2 (123243986): Golgi SNAP receptor complex member 2 [K08496]
- BNIP1 (123235535): protein transport protein SEC20 [K08497]
- STX6 (123245914): syntaxin 6 [K08498]
- STX8 (123246294): syntaxin 8 [K08501]
- BET1 (123230620): blocked early in transport 1 [K08504]
- BET1L (123253013): blocked early in transport 1 [K08504]
- USE1 (123232203): unconventional SNARE in the endoplasmic reticulum protein 1 [K08507]
- SNAP23 (123237895): synaptosomal-associated protein 23 [K08508]
- SNAP29 (123245680): synaptosomal-associated protein 29 [K08509]
- VAMP1 (123249034): vesicle-associated membrane protein 1 [K08510]
- VAMP8 (123234522): vesicle-associated membrane protein 8 [K08512]
- VAMP4 (123243783): vesicle-associated membrane protein 4 [K08513]
- VAMP5 (123234523): vesicle-associated membrane protein 5 [K08514]
- 123251807: vesicle-associated membrane protein 712-like [K08515]
- VAMP7 (123253270): vesicle-associated membrane protein 7 isoform X1 [K08515]
- YKT6 (123237109): synaptobrevin homolog YKT6 isoform X1 [K08516]
- SEC22B (123244206): vesicle transport protein SEC22 [K08517]
- STX4 (123231146): syntaxin-4 isoform X1 [K13502]
- VAMP2 (123244157): vesicle-associated membrane protein 2 [K13504]
- VAMP3 (123243078): vesicle-associated membrane protein 3 [K13505]
